EMBL GEMs Elizabethkingia anophelis NUHP1: Methionine Metabolism
Organism: Elizabethkingia anophelis NUHP1
21 reactions and 17 genes.
The model file names no subsystems; reactions are grouped by the subsystem or pathway that their identifiers have in BiGG, VMH, KEGG or MetaCyc, so a group may be only a fragment of its pathway.

1. Homoserine O trans acetylase (HSERTA), EC 2.3.1.31
   Acetyl-CoA + L-Homoserine ⇌ CoA + O Acetyl L homoserine  (cytosol)
   Genes: WP_009094445.1 or WP_024565635.1

2. O acetylhomoserine  thiol  lyase (AHSERL2), EC 2.5.1.49
   Hydrogen sulfide + O Acetyl L homoserine → Acetate + H+ + L-Homocysteine  (cytosol)
   Genes: WP_024565130.1 or WP_024565635.1

3. Adenosylhomocysteinase (AHCi), EC 3.3.1.1
   S-Adenosyl-L-homocysteine + H2O ⇌ Adenosine + L-Homocysteine  (cytosol)
   Genes: WP_009084409.1

4. Cystathionine beta synthase (CYSTS), EC 4.2.1.22
   L-Homocysteine + L-Serine → L-Cystathionine + H2O  (cytosol)
   Genes: WP_024565257.1 or WP_024565495.1

5. Cystathionine g lyase (CYSTGL), EC 4.4.1.1
   L-Cystathionine + H2O → 2-Oxobutanoate + L-Cysteine + Ammonium  (cytosol)
   Genes: WP_024565130.1

6. Metb1 (METB1), EC 2.5.1.48
   L-Cysteine + O Acetyl L homoserine → Acetate + L-Cystathionine + H+  (cytosol)
   Genes: WP_024565130.1

7. Cystathionine b-lyase (CYSTL), EC 4.4.1.8
   L-Cystathionine + H2O → L-Homocysteine + Ammonium + Pyruvate  (cytosol)
   Genes: WP_024565635.1

8. Methionine synthase (METS), EC 2.1.1.13
   5-Methyltetrahydrofolate + L-Homocysteine → H+ + L-Methionine + 5,6,7,8-Tetrahydrofolate  (cytosol)
   Genes: WP_024565262.1 or WP_051354337.1

9. Methionine adenosyltransferase (METAT), EC 2.5.1.6
   ATP + H2O + L-Methionine → S-Adenosyl-L-methionine + Phosphate + Diphosphate  (cytosol)
   Genes: WP_024563985.1

10. Cytosine 5 methyltransferase (CYTOM), EC 2.1.1.37
   S-Adenosyl-L-methionine + Cytosine ⇌ S-Adenosyl-L-homocysteine + H+ + 5-Methylcytosine  (cytosol)

11. S-adenosylhomocysteine nucleosidase (AHCYSNS), EC 3.2.2.9
   S-Adenosyl-L-homocysteine + H2O → Adenine + S-Ribosyl-L-homocysteine  (cytosol)
   Genes: WP_024563847.1 or WP_024563878.1

12. Methionine g lyase (METGL), EC 4.4.1.11
   H2O + L-Methionine → 2-Oxobutanoate + Ammonium + Methanethiol  (cytosol)
   Genes: WP_024565652.1

13. Methionine oxidation (spontaneous) (METOX1s)
   Hydrogen peroxide + L-Methionine → H2O + L-Methionine Sulfoxide  (cytosol)
   Genes: none (spontaneous)

14. L-methionine-S-oxide reductase (METSOXR1), EC 1.8.4.14
   L-Methionine Sulfoxide + Reduced thioredoxin → H2O + L-Methionine + Oxidized thioredoxin  (cytosol)
   Genes: WP_024563807.1 or WP_024566044.1

15. Methionine oxidation 2 (spontaneous) (METOX2s)
   Hydrogen peroxide + L-Methionine → H2O + L-methionine-R-sulfoxide  (cytosol)
   Genes: none (spontaneous)

16. L-methionine-R-sulfoxide reductase (METSOXR2), EC 1.8.4.14
   L-methionine-R-sulfoxide + Reduced thioredoxin → H2O + L-Methionine + Oxidized thioredoxin  (cytosol)
   Genes: WP_024563905.1 or WP_024566044.1 or (WP_009085023.1 and WP_024563905.1) or (WP_009085023.1 and WP_024565863.1)

17. METS (METS_1), EC 2.1.1.13
   5-Methyltetrahydrofolate + L-Homocysteine → L-Methionine + 5,6,7,8-Tetrahydrofolate  (cytosol)
   Genes: WP_024565262.1 or WP_051354337.1

18. O-succinylhomoserine lyase (L-cysteine) (SHSL1), EC 2.5.1.48
   L-Cysteine + O-Succinyl-L-homoserine → L-Cystathionine + H+ + Succinate  (cytosol)
   Genes: WP_024565130.1 or WP_024565635.1 or (WP_024565130.1 and WP_024565652.1)

19. Homoserine O-succinyltransferase (HSST), EC 2.3.1.46
   L-Homoserine + Succinyl-CoA → CoA + O-Succinyl-L-homoserine  (cytosol)

20. O-succinylhomoserine lyase (H2S) (SHSL2r), EC 2.5.1.48
   Hydrogen sulfide + O-Succinyl-L-homoserine → H+ + L-Homocysteine + Succinate  (cytosol)
   Genes: WP_024565130.1 or WP_024565635.1

21. O succinylhomoserine lyase  elimination   reversible (SHSL4r), EC 4.2.99.9
   H2O + O-Succinyl-L-homoserine → 2-Oxobutanoate + H+ + Ammonium + Succinate  (cytosol)
   Genes: WP_024565130.1 or (WP_024565130.1 and WP_024565652.1)